Lipid metabolism > glycerolipid biosynthesis > phosphatidylcholine
Anthoceros agrestis, MapMan bin assignment (PLAZA 5.0)

Identifier: 5.2.5
Parent bin: Lipid metabolism > glycerolipid biosynthesis
Child terms with annotated genes: Lipid metabolism > glycerolipid biosynthesis > phosphatidylcholine > phospho-base N-methyltransferase (1); Lipid metabolism > glycerolipid biosynthesis > phosphatidylcholine > phosphotidyl-base N-methyltransferase (1); Lipid metabolism > glycerolipid biosynthesis > phosphatidylcholine > CTP:phosphorylcholine cytidylyltransferase (1); Lipid metabolism > glycerolipid biosynthesis > phosphatidylcholine > aminoalcohol phosphotransferase (1); Lipid metabolism > glycerolipid biosynthesis > phosphatidylcholine > choline homeostasis (2); Lipid metabolism > glycerolipid biosynthesis > phosphatidylcholine > acyl-CoA:lysophosphatidylcholine acyltransferase (1); Lipid metabolism > glycerolipid biosynthesis > phosphatidylcholine > phosphatidylcholine:diacylglycerol cholinephosphotransferase (PDCT) (1)

Lipid metabolism > glycerolipid biosynthesis > phosphatidylcholine > phospho-base N-methyltransferase (1):
- AagrBONN_evm.TU.Sc2ySwM_228.2342

Lipid metabolism > glycerolipid biosynthesis > phosphatidylcholine > phosphotidyl-base N-methyltransferase (1):
- AagrBONN_evm.TU.Sc2ySwM_117.1157

Lipid metabolism > glycerolipid biosynthesis > phosphatidylcholine > CTP:phosphorylcholine cytidylyltransferase (1):
AagrBONN_evm.TU.Sc2ySwM_362.983

Lipid metabolism > glycerolipid biosynthesis > phosphatidylcholine > aminoalcohol phosphotransferase (1):
AagrBONN_evm.TU.Sc2ySwM_368.1877

Lipid metabolism > glycerolipid biosynthesis > phosphatidylcholine > choline homeostasis (2):
- AagrBONN_evm.TU.Sc2ySwM_228.4661
- AagrBONN_evm.TU.Sc2ySwM_344.2091

Lipid metabolism > glycerolipid biosynthesis > phosphatidylcholine > acyl-CoA:lysophosphatidylcholine acyltransferase (1):
AagrBONN_evm.TU.Sc2ySwM_117.4088

Lipid metabolism > glycerolipid biosynthesis > phosphatidylcholine > phosphatidylcholine:diacylglycerol cholinephosphotransferase (PDCT) (1):
- AagrBONN_evm.TU.Sc2ySwM_228.136
